Hexose metabolism in Actinoplanes utahensis

Class: Carbohydrate metabolism. Proteins placed by automatic annotation (unreviewed entries).

Member: aldose 1-epimerase (EC 5.1.3.3). Genes: MB27_11040 (A0A0A6UQL9)
  alpha-D-glucose = beta-D-glucose [RHEA:10264]
